One subsystem of AGORA2 Anaerostipes hadrus ERR2221197, a genome-scale metabolic model of Anaerostipes hadrus ERR2221197, version 2.01: 4 reactions and 4 genes.

1. Oxaloacetate Decarboxylase, EC 1.1.1.38, 1.1.1.40, 4.1.1.-, 4.1.1.3
   H+ + Oxaloacetate => CO2 + Pyruvate  (cytosol)
   Genes: ERR2221197.contigs.RAST.CDS.1807 or ERR2221197.contigs.RAST.CDS.1808
   KEGG R00219; MetaNetX MNXR102097

2. ATP:(R)-Glycerate 3-Phosphotransferase Ec:2.7.1.31
   ATP + D-glycerate => 3-Phospho-D-glycerate + ADP + H+  (cytosol)
   Genes: ERR2221197.contigs.RAST.CDS.1674
   MetaNetX MNXR2756

3. Isocitrate:NADP+ Oxidoreductase (Decarboxylating) Ec:1.1.1.42
   Isocitrate + NADP+ <=> oxalatosuccinate(3-) + H+ + NADPH  (cytosol)
   Genes: ERR2221197.contigs.RAST.CDS.2052
   KEGG R01899; MetaNetX MNXR105340

4. Oxalosuccinate:NADP+ Oxidoreductase (Decarboxylating) Ec:1.1.1.42
   oxalatosuccinate(3-) + H+ => 2-Oxoglutarate + CO2  (cytosol)
   Genes: ERR2221197.contigs.RAST.CDS.2052
   KEGG R00268; MetaNetX MNXR105305

Genes: ERR2221197.contigs.RAST.CDS.1807, ERR2221197.contigs.RAST.CDS.1808, ERR2221197.contigs.RAST.CDS.2052, ERR2221197.contigs.RAST.CDS.1674

Subsystem: Unassigned